Protein biosynthesis > ribosome biogenesis > small ribosomal subunit (SSU) > SSU proteome > component eS24
Spirodela polyrhiza, MapMan bin assignment (MapMan store resource 545)

Identifier: 17.1.3.1.26
Parent bin: Protein biosynthesis > ribosome biogenesis > small ribosomal subunit (SSU) > SSU proteome

Genes assigned to this bin (2):
- spipo18g0006200
- spipo8g0040700
